Organism: Nicotiana tabacum
Source: PlantRegMap (part 2 of 2)

Genes with the motif in their promoter, continued:
LOC107762482, LOC107827300, LOC107777767, LOC107828212, LOC107776549, LOC107768938, LOC107807898, LOC107800063, LOC107763455, LOC107801765, LOC107761000, LOC107810763, LOC107825007, LOC107819871, LOC107817750, LOC107811748, LOC107761468, LOC107791768, LOC107828146, LOC107822978, LOC107799117, TRNAV-AAC, LOC107758963, LOC107781471, LOC107824549,
LOC107823761, LOC107766104, LOC107813375, LOC107807024, LOC107788258, LOC107808398, LOC107796621, LOC107801346, LOC107810504, LOC107773280, LOC107772905, LOC107796829, LOC107782766, LOC107768701, LOC107823065, LOC107803407, LOC107782092, LOC107758906, LOC107781639, LOC107769182, LOC107830242, LOC107796581, LOC107796078, LOC107830216, LOC107816550,
LOC107801005, LOC107812089, LOC107815879, LOC107818630, LOC107831129, LOC107794342, rps4, LOC107832670, LOC107823366, LOC107768796, LOC107760464, LOC107800224, LOC107765845, LOC107813529, LOC107792971, LOC107830704, LOC107764579, LOC107805102, LOC107816679, LOC107792388, LOC107762974, LOC107825276, LOC107784253, LOC107767111, LOC107830564,
LOC107801752, LOC107818926, LOC107760072, LOC107797348, LOC107810803, LOC107810393, LOC107812306, LOC107801992, LOC107789252, LOC107809266, LOC107790770, LOC107808791, LOC107769220, LOC107802755, LOC107812103, LOC107796816, LOC107786652, LOC107822455, LOC107803423, LOC107811624, LOC107782285, TRNAK-CUU, TRNAS-GCU, LOC107772179, LOC107779863,
LOC107803535, LOC107767930, LOC107759629, LOC107803256, LOC107760822, LOC107801056, LOC107779176, LOC107812416, LOC107781278, LOC107780682, LOC107798480, LOC107782741, LOC107785208, LOC107828382, LOC107826072, LOC107767905, LOC107824623, LOC107799350, LOC107799459, LOC107828884, LOC107804513, LOC107818536, LOC107791728, LOC107769612, LOC107830898,
LOC107815974, LOC107813601, LOC107795288, LOC107804993, LOC107818711, LOC107806109, LOC107775901, LOC107814066, LOC107792648, LOC107797487, LOC107764581, LOC107805649, LOC107797141, LOC107806965, LOC107800265, LOC107767083, LOC107821423, LOC107810245, LOC107811396, LOC107771485, LOC107832152, LOC107764909, LOC107800040, LOC107817996, LOC107779601,
LOC107828240, LOC107799249, LOC107789841, LOC107824464, LOC107791045, LOC107774014, LOC107791704, LOC107766668, LOC107767820, LOC107823840, LOC107777421, LOC107811338, LOC107830450, LOC107763564, LOC107830636, LOC107789654, LOC107813250, LOC107796683, LOC107770462, LOC107803463, LOC107792056, LOC107766218, LOC107831473, LOC107772687, LOC107772270,
LOC107828303, LOC107812501, LOC107826262, LOC107792323, LOC107792499, LOC107800898, LOC107823668, LOC107798918, LOC107783120, LOC107774287, LOC107766963, LOC107828719, LOC107761136, LOC107765605, LOC107782554, LOC107764428, LOC107800386, LOC107831826, LOC107783643, LOC107771679, LOC107759972, LOC107813121, LOC107809284, LOC107832133, LOC107806067,
LOC107775758, LOC107820974, LOC107763678, LOC107811005, LOC107830945, LOC107798910, LOC107778219, LOC107774851, LOC107789005, LOC107823715, LOC107800128, LOC107784048, LOC107794665, LOC107812431, LOC107761930, trnD, LOC107767098, LOC107775142, LOC107814735, LOC107808910, LOC107767940, LOC107776380, LOC107784489, TRNAL-AAG, LOC107811020,
LOC107831055, LOC107799908, LOC107788449, LOC107826790, LOC107797351, LOC107792231, LOC107761640, LOC107830033, LOC107800844, LOC107802880, rpl2, LOC107760188, LOC107797834, LOC107829409, LOC107764351, LOC107780305, LOC107782840, LOC107829043, LOC107806296, LOC107810878, LOC107785101, LOC107784499, LOC107771141, LOC107761774, LOC107786737,
LOC107789024, LOC107824465, LOC107814704, LOC107760597, LOC107764701, LOC107789439, LOC107794065, LOC107829676, LOC107781498, LOC107759424, LOC107794101, LOC107777561, LOC107766920, LOC107767600, LOC107794447, LOC107761460, LOC107814851, LOC107816122, LOC107813855, LOC107792180, LOC107791394, LOC107820674, LOC107813967, LOC107766625, LOC107785065,
LOC107794064, LOC107800153, LOC107780509, TRNAL-UAA, LOC107797695, LOC107799764, LOC107779967, LOC107812900, LOC107795348, LOC107794868, LOC107797826, LOC107807990, LOC107801426, LOC107799905, LOC107789669, LOC107793340, LOC107793610, LOC107762000, LOC107820404, LOC107814934, LOC107802566, LOC107805568, LOC107803064, LOC107794413, LOC107818063,
LOC107783950, LOC107795089, LOC107776093, LOC107796459, LOC107806596, LOC107827588, LOC107808541, LOC107760414, LOC107804566, LOC107784506, LOC107807115, LOC107830326, LOC107769735, LOC107828259, LOC107788175, LOC107829554, LOC107762453, LOC107768347, LOC107807381, LOC107823973, LOC107804377, LOC107808464, LOC107801082, LOC107823714, LOC107826044,
LOC107827760, LOC107769963, LOC107798386, LOC107788881, LOC107807938, LOC107765903, LOC107802858, LOC107814901, LOC107824321, LOC107768215, LOC107805298, LOC107774445, LOC107788182, LOC107778005, LOC107765415, LOC107814306, LOC107816913, LOC107789431, LOC107781324, LOC107831716, LOC107823799, LOC107813902, LOC107768351, LOC107768828, LOC107820916,
LOC107794220, LOC107795246, LOC107814074, LOC107766979, LOC107823259, LOC107807550, LOC107762955, LOC107790505, LOC107771214, LOC107826712, LOC107761009, LOC107766260, LOC107785299, LOC107830072, LOC107763968, LOC107783694, LOC107799473, LOC107831026, LOC107830373, LOC107801552, LOC107820288, LOC107795784, LOC107808789, LOC107811063, LOC107811427,
LOC107812557, LOC107760967, LOC107829307, TRNAR-CCU, LOC107777341, LOC107808410, LOC107779513, LOC107769909, LOC107828526, LOC107780783, LOC107778511, LOC107792090, LOC107785173, LOC107831212, LOC107826897, LOC107805194, LOC107781047, LOC107803200, LOC107826722, LOC107817995, LOC107791249, LOC107790284, LOC107785000, LOC107830561, LOC107783206,
LOC107800002, LOC107774421, LOC107790615, LOC107763625, LOC107808177, LOC107784498, LOC107800713, LOC107787599, LOC107768783, LOC107809954, LOC107782805, LOC107766817, LOC107830735, LOC107808705, LOC107819469, LOC107821665, LOC107813139, LOC107817438, LOC107785392, LOC107822327, LOC107822313, LOC107807373, LOC107798162, LOC107785959, LOC107759845,
LOC107796920, LOC107788923, LOC107772196, LOC107818503, LOC107795319, LOC107807113, LOC107819531, LOC107817292, LOC107800166, LOC107778071, LOC107804294, LOC107795057, LOC107821547, LOC107780727, LOC107763592, LOC107800929, LOC107827416, LOC107797029, LOC107792506, LOC107832614, LOC107768480, LOC107768713, LOC107818623, LOC107788188, LOC107825833,
LOC107783472, LOC107776430, LOC107776036, LOC107760652, LOC107798503, LOC107817418, LOC107764976, LOC107791058, LOC107807048, LOC107789242, LOC107776026, LOC107789009, LOC107777583, LOC107789396, LOC107792138, LOC107793195, LOC107760889, LOC107773545, LOC107776488, LOC107815811, LOC107829129, LOC107776656, LOC107812091, LOC107767448, LOC107797644,
LOC107769260, LOC107801125, LOC107814923, LOC107820474, LOC107819977, LOC107821781, LOC107811531, LOC107814787, LOC107767485, LOC107809779, LOC107804681, LOC107820549, LOC107792582, LOC107811131, LOC107760676, LOC107809952, LOC107801916, LOC107827485, LOC107786275, LOC107782768, LOC107792989, LOC107778688, LOC107792976, LOC107759832, LOC107789171,
LOC107770269, LOC107804988, LOC107767627, LOC107810028, LOC107776729, LOC107805595, LOC107762954, LOC107831668, LOC107827821, LOC107768495, LOC107785698, LOC107771981, LOC107766794, LOC107825622, LOC107816467, LOC107801696, LOC107808273, LOC107812745, LOC107819741, LOC107800775, LOC107764995, LOC107812667, LOC107759786, LOC107814765, LOC107775477,
LOC107760462, LOC107785170, LOC107825749, LOC107824812, orf274, LOC107759180, LOC107818827, LOC107776242, LOC107776122, LOC107819463, LOC107819812, LOC107829911, LOC107765355, LOC107818311, LOC107795155, LOC107773715, LOC107812521, LOC107764420, LOC107821222, LOC107793175, LOC107775731, LOC107827506, LOC107783468, LOC107784226, LOC107778142,
LOC107786999, LOC107810500, LOC107781810, LOC107776722, LOC107779087, LOC107823031, LOC107760319, LOC107771446, LOC107809541, LOC107770564, LOC107768977, LOC107827823, LOC107760454, LOC107809029, LOC107776175, LOC107819401, LOC107774019, LOC107768043, LOC107827497, LOC107777222, LOC107762761, LOC107764996, LOC107830545, LOC107766353, LOC107816048,
LOC107763527, LOC107775926, LOC107767082, LOC107795332, LOC107827816, LOC107824810, LOC107775153, LOC107782240, LOC107798838, LOC107821559, LOC107769896, LOC107767290, LOC107797009, LOC107772209, LOC107786463, LOC107828308, LOC107819697, LOC107808925, LOC107770162, LOC107765876, LOC107832143, LOC107826379, LOC107797946, LOC107811958, LOC107825125,
LOC107793385, LOC107785566, LOC107795844, LOC107784988, LOC107784349, LOC107802592, orf123, LOC107796177, LOC107828150, LOC107762863, LOC107804833, LOC107762800, LOC107787262, LOC107822127, LOC107767885, LOC107811227, LOC107785969, LOC107776848, LOC107800076, LOC107780033, LOC107805844, LOC107812548, LOC107813845, LOC107813837, LOC107798195,
LOC107807635, LOC107780283, LOC107826628, LOC107784370, LOC107830769, LOC107806233, LOC107820822, LOC107827711, LOC107813126, LOC107797578, LOC107789383, LOC107828362, LOC107808618, LOC107804823, LOC107799666, LOC107776343, nad7, LOC107768106, LOC107822948, LOC107805635, LOC107827381, LOC107761208, LOC107799469, LOC107792571, LOC107797190,
LOC107801790, LOC107789574, LOC107791525, LOC107817083, LOC107820021, LOC107759609, LOC107792980, LOC107769922, LOC107826561, LOC107824337, LOC107765545, LOC107771112, LOC107787938, LOC107799006, LOC107774972, LOC107832653, LOC107776110, LOC107806871, LOC107791838, LOC107794841, LOC107818415, LOC107825090, LOC107809987, LOC107786151, LOC107782425,
LOC107785615, LOC107824714, LOC107788810, LOC107791602, LOC107825161, LOC107817905, LOC107775963, LOC107775564, LOC107777282, LOC107806420, LOC107804654, LOC107806329, LOC107790429, LOC107803236, LOC107783839, LOC107797005, LOC107828223, LOC107807140, LOC107814769, LOC107782446, LOC107804783, LOC107771845, LOC107767855, LOC107826945, LOC107799989,
LOC107779747, LOC107804951, LOC107832275, LOC107785134, LOC107779481, LOC107777312, LOC107817458, LOC107806591, LOC107817692, LOC107806261, LOC107799060, LOC107760798, LOC107810236, LOC107821534, LOC107813337, LOC107764859, LOC107779036, LOC107815528, LOC107763961, LOC107759357, LOC107767976, LOC107826267, LOC107787351, LOC107787225, LOC107818474,
LOC107825198, LOC107789001, LOC107822314, LOC107790814, TRNAG-UCC, LOC107832831, LOC107812270, LOC107792163, LOC107767548, TRNAI-AAU, LOC107824841, LOC107784201, LOC107810892, LOC107798643, LOC107814932, LOC107798329, LOC107821333, LOC107799339, LOC107818087, LOC107781030, LOC107786372, LOC107779749, LOC107827252, LOC107795907, LOC107824837,
LOC107763783, LOC107816935, LOC107792890, LOC107801006, LOC107793146, LOC107786660, LOC107765009, LOC107826567, LOC107789695, LOC107819029, LOC107772967, LOC107819237, LOC107793389, LOC107799213, LOC107829817, LOC107810190, LOC107790964, LOC107809992, LOC107770623, LOC107761092, LOC107776578, LOC107822255, LOC107760012, LOC107828116, LOC107820684,
LOC107776050, LOC107820976, LOC107812186, LOC107822581, LOC107818281, LOC107788367, LOC107783469, LOC107783832, LOC107811022, TRNAL-CAA, LOC107785145, LOC107783104, LOC107805061, LOC107769524, LOC107797664, LOC107812800, LOC107777724, LOC107789594, LOC107791312, LOC107769112, LOC107777989, LOC107829675, LOC107787682, LOC107798778, LOC107776236,
LOC107786176, LOC107759798, LOC107814415, LOC107789650, LOC107765419, LOC107800870, TRNAC-GCA, LOC107817596, LOC107762292, LOC107810318, LOC107768726, LOC107759350, LOC107789842, LOC107778687, LOC107820914, LOC107787337, LOC107818225, LOC107779535, LOC107812826, LOC107806072, LOC107764943, LOC107822811, LOC107782467, LOC107786970, LOC107800703,
LOC107786381, LOC107794145, LOC107827604, LOC107790271, LOC107830759, LOC107810206, LOC107780903, LOC107779715, LOC107759502, LOC107813782, LOC107788761, LOC107774812, LOC107801293, LOC107796604, LOC107795950, LOC107796934, LOC107831861, LOC107821444, LOC107767371, LOC107823409, LOC107769624, LOC107797967, LOC107762875, LOC107763959, LOC107762595,
LOC107773393, LOC107816212, LOC107777876, LOC107814295, LOC107774716, LOC107827504, LOC107827008, LOC107821972, LOC107768172, LOC107775343, LOC107802425, LOC107813920, LOC107817156, LOC107787581, LOC107779748, LOC107820889, LOC107795557, LOC107768414, LOC107800664, LOC107772855, LOC107793832, LOC107760056, LOC107801830, LOC107818143, LOC107795124,
LOC107804528, LOC107821515, LOC107821914, LOC107769277, LOC107767258, LOC107764195, LOC107774228, LOC107764054, LOC107790075, LOC107801724, LOC107769713, LOC107782124, LOC107800234, LOC107810370, LOC107788174, LOC107798500, LOC107811726, LOC107801615, LOC107814480, LOC107780886, LOC107781613, LOC107805594, LOC107823421, LOC107805915, LOC107768947,
LOC107824864, LOC107802728, LOC107782508, NitaCp077, LOC107823111, LOC107799836, LOC107781022, LOC107802819, LOC107765750, LOC107819389, LOC107823963, LOC107811280, LOC107824511, LOC107778883, LOC107770458, LOC107810253, LOC107760447, LOC107761969, LOC107824358, LOC107779723, LOC107799102, LOC107771733, TRNAL-UAG, LOC107788205, LOC107832259,
LOC107824867, LOC107776288, LOC107815668, LOC107823884, LOC107793234, LOC107828915, LOC107782072, LOC107821045, LOC107816773, LOC107776920, LOC107773415, LOC107805798, LOC107761339, LOC107794596, LOC107832273, LOC107772113, LOC107760496, LOC107770388, LOC107829514, LOC107783976, LOC107776630, LOC107817103, LOC107799406, LOC107817304, LOC107799015,
LOC107785797, LOC107826916, orf159b, LOC107797499, LOC107791748, LOC107813278, LOC107801910, LOC107827168, LOC107797511, LOC107798775, LOC107796430, LOC107790145, LOC107781109, LOC107770495, LOC107831569, LOC107803118, LOC107793590, LOC107804382, LOC107760054, LOC107787311, LOC107771510, LOC107812136, LOC107780132, LOC107789425, LOC107769253,
LOC107825812, LOC107777272, LOC107792309, LOC107784557, LOC107828399, LOC107771657, LOC107829767, LOC107788509, LOC107801759, LOC107786544, LOC107803978, LOC107798837, LOC107809234, LOC107804412, LOC107817150, LOC107814839, LOC107817816, LOC107770402, LOC107790581, LOC107782850, LOC107788715, LOC107816274, LOC107823183, LOC107779852, orf147,
LOC107763424, LOC107829780, LOC107784835, LOC107774398, LOC107826771, LOC107776440, LOC107771834, LOC107797404, LOC107765477, LOC107777896, LOC107816987, LOC107780744, LOC107828802, LOC107811774, LOC107793266, LOC107766041, LOC107774280, LOC107832318, LOC107803019, LOC107780722, LOC107762079, LOC107819785, LOC107823069, LOC107775148, TRNAQ-UUG,
LOC107811230, LOC107768072, LOC107812450, LOC107805849, LOC107805584, LOC107798266, LOC107807071, LOC107759160, LOC107765655, LOC107789003, LOC107829693, LOC107831747, trnN(guu), LOC107791369, LOC107796761, LOC107811555, LOC107759971, LOC107772667, LOC107765338, LOC107788047, LOC107760499, LOC107789217, LOC107765023, LOC107830835, LOC107772408,
LOC107765281, LOC107765172, LOC107798134, LOC107828330, LOC107809295, LOC107764440, LOC107832168, LOC107806478, LOC107799933, LOC107778135, LOC107803531, LOC107798725, LOC107827286, LOC107763221, LOC107759437, LOC107772372, LOC107766913, LOC107768951, LOC107767622, LOC107819077, LOC107826946, LOC107783051, LOC107806406, LOC107801943, LOC107831493,
LOC107828037, LOC107773913, LOC107795284, LOC107816701, LOC107798002, LOC107765506, LOC107791677, LOC107791175, LOC107765681, LOC107762124, LOC107786343, LOC107831916, LOC107809086, LOC107817373, LOC107779845, LOC107807364, LOC107821487, LOC107772782, LOC107797641, LOC107818019, LOC107781348, LOC107768808, LOC107794066, LOC107821560, LOC107766826,
LOC107791545, LOC107818546, LOC107761140, LOC107781573, LOC107824754, LOC107805820, LOC107771059, LOC107823859, LOC107824200, LOC107785533, LOC107823046, LOC107823164, LOC107779073, LOC107769994, LOC107808288, LOC107800623, LOC107811042, LOC107831704, LOC107815041, LOC107786359, LOC107765042, LOC107805412, LOC107808433, LOC107800810, LOC107803648,
LOC107789983, LOC107793526, LOC107823764, LOC107828147, LOC107826238, LOC107809823, LOC107819780, LOC107765350, TRNAD-GUC, LOC107788985, LOC107820332, LOC107830503, LOC107763325, LOC107777809, LOC107820800, LOC107816022, LOC107794397, LOC107771168, LOC107832076, LOC107785874, LOC107785051, LOC107803972, LOC107817871, LOC107814025, LOC107791934,
LOC107806781, LOC107823026, LOC107831788, LOC107832489, LOC107829538, LOC107812659, LOC107832823, LOC107829081, LOC107788920, LOC107764543, LOC107818985, LOC107769593, LOC107812175, LOC107793691, LOC107811164, TRNAI-UAU, LOC107798463, LOC107763035, LOC107762211, LOC107791248, LOC107786945, LOC107786080, LOC107813965, LOC107811525, LOC107802875,
LOC107787409, LOC107832508, LOC107789567, LOC107793422, LOC107823745, LOC107812551, LOC107778305, LOC107811400, LOC107819174, LOC107811130, LOC107823544, LOC107808040, LOC107784188, cob, LOC107789174, LOC107821850, LOC107795976, LOC107776938, LOC107781766, LOC107792765, LOC107827967, LOC107759754, LOC107793413, LOC107780995, LOC107784912,
LOC107799916, LOC107832588, LOC107766405, LOC107802346, LOC107768989, LOC107762382, LOC107790776, LOC107810400, LOC107781345, LOC107769595, LOC107810121, LOC107795109, LOC107769136, LOC107777228, LOC107771683, LOC107804563, rps12, LOC107774849, trnC(gca), LOC107761573, LOC107817604, LOC107784945, LOC107782374, LOC107795385, LOC107763699,
LOC107807829, LOC107786868, LOC107759207, LOC107817707, LOC107780475, LOC107822476, LOC107761170, LOC107802250, LOC107794067, LOC107814263, LOC107784105, LOC107825698, LOC107813296, LOC107760864, LOC107789202, LOC107774743, LOC107804443, LOC107811424, LOC107817574, LOC107807837, LOC107784678, TRNAG-GCC, LOC107831003, LOC107799561, LOC107786353,
LOC107768861, LOC107804975, LOC107760512, LOC107820205, LOC107830567, LOC107803695, LOC107826172, orf101b, LOC107784157, LOC107779978, LOC107819957, LOC107824384, LOC107829075, LOC107791774, LOC107802242, LOC107831388, LOC107761549, LOC107782617, LOC107826315, LOC107829897, LOC107817703, LOC107772045, LOC107777043, LOC107770797, LOC107805277,
LOC107775822, LOC107766028, LOC107814644, LOC107831141, LOC107831956, LOC107831582, LOC107823970, LOC107794953, LOC107801446, LOC107818049, LOC107810265, LOC107825232, LOC107808882, LOC107794171, trnD(guc), LOC107823193, orf216, LOC107783747, LOC107759223, LOC107813301, LOC107787482, LOC107775768, LOC107772442, LOC107815275, LOC107776833,
LOC107791032, LOC107814079, LOC107823143, LOC107826743, LOC107824176, LOC107797917, LOC107779300, LOC107799971, LOC107767064, LOC107802495, LOC107781660, LOC107794443, LOC107784185, LOC107799467, LOC107811947, LOC107831333, LOC107768497, LOC107821203, LOC107759803, LOC107823645, LOC107785914, LOC107776216, LOC107771102, LOC107813209, LOC107798139,
LOC107788485, LOC107782131, LOC107776664, LOC107778809, LOC107818477, LOC107808550, LOC107794187, LOC107771632, LOC107784063, LOC107782787, LOC107786155, LOC107810354, LOC107770030, LOC107820595, LOC107820745, LOC107765144, LOC107777143, LOC107789224, LOC107828704, LOC107765928, LOC107809111, LOC107769586, LOC107819815, LOC107785077, LOC107820232,
LOC107761925, LOC107797795, LOC107760639, LOC107771121, LOC107778082, LOC107774462, LOC107796867, LOC107779903, LOC107771613, LOC107786989, LOC107797453, LOC107788440, LOC107818180, LOC107806698, LOC107780794, LOC107793411, TRNAM-CAU, LOC107787980, LOC107770207, LOC107820471, LOC107793998, LOC107815157, LOC107780127, LOC107821027, LOC107832034,
LOC107766026, LOC107791127, LOC107806656, LOC107774966, LOC107799658, LOC107789077, LOC107782664, LOC107828412, LOC107821843, LOC107804334, LOC107781034, LOC107764560, LOC107801687, LOC107820732, LOC107785781, LOC107809426, LOC107829547, LOC107766175, LOC107783497, LOC107803163, LOC107810347, LOC107775012, LOC107782463, LOC107804549, LOC107768593,
LOC107769169, LOC107785777, LOC107789308, LOC107777491, LOC107805361, LOC107760095, LOC107824526, LOC107781336, LOC107763709, LOC107801243, LOC107765071, LOC107827851, LOC107813411, LOC107828986, LOC107815158, LOC107776326, LOC107761886, LOC107774732, LOC107800133, LOC107790452, LOC107813460, LOC107791010, LOC107810335, LOC107806657, LOC107789735,
LOC107776436, LOC107827706, LOC107762869, LOC107803687, LOC107766002, LOC107797399, LOC107803763, LOC107801947, LOC107761221, LOC107789323, LOC107801735, LOC107816611, LOC107823047, LOC107820741, LOC107816264, LOC107788585, LOC107830678, LOC107810508, LOC107829529, LOC107799954, LOC107788342, LOC107767309, LOC107787288, LOC107784662, LOC107776870,
LOC107799244, LOC107812832, LOC107796618, LOC107809064, LOC107778940, LOC107775908, LOC107777974, LOC107781194, LOC107775081, LOC107766191, LOC107809517, LOC107814689, LOC107782760, LOC107787183, LOC107763726, LOC107806684, LOC107831856, LOC107762890, LOC107816077, LOC107790616, LOC107780252, LOC107832846, LOC107769482, LOC107830086, LOC107779685,
LOC107809599, LOC107782008, LOC107786891, LOC107828069, LOC107830771, LOC107806132, LOC107822807, LOC107799146, LOC107809285, LOC107779301, LOC107818733, LOC107824988, LOC107798374, LOC107760905, LOC107761198, LOC107822922, LOC107795889, LOC107772124, LOC107813300, LOC107774550, LOC107789523, rrn5, LOC107793867, LOC107808393, LOC107788557,
LOC107823052, LOC107763459, LOC107796875, LOC107798713, LOC107768091, LOC107816017, LOC107765715, LOC107831676, LOC107799356, LOC107800121, LOC107793427, LOC107774113, LOC107803129, LOC107761866, LOC107784885, LOC107805182, LOC107786752, LOC107822053, LOC107780556, LOC107768829, LOC107815403, LOC107786983, LOC107770857, LOC107798330, LOC107821465,
LOC107793423, LOC107781079, LOC107797716, LOC107785729, LOC107785419, LOC107822105, LOC107806689, LOC107792147, LOC107816899, LOC107809148, LOC107781418, LOC107830132, LOC107779899, LOC107762081, LOC107765298, LOC107789048, LOC107770499, LOC107807500, LOC107772175, LOC107820484, LOC107802588, LOC107812301, LOC107830190, LOC107797810, TRNAS-UGA,
LOC107803611, LOC107781036, LOC107817237, LOC107826111, LOC107802354, LOC107780594, LOC107825255, LOC107764138, LOC107773132, LOC107772557, LOC107795585, LOC107806297, LOC107788855, LOC107806289, LOC107793682, LOC107800053, LOC107789568, LOC107763059, LOC107818442, LOC107822712, LOC107793794, LOC107819394, LOC107832403, LOC107827723, LOC107789176,
LOC107783720, LOC107820721, LOC107805753, LOC107798974, LOC107830566, LOC107794636, LOC107775409, LOC107815801, LOC107794935, LOC107784732, LOC107819465, LOC107779696, LOC107785109, LOC107802663, LOC107810845, LOC107761334, LOC107763374, LOC107805621, LOC107763636, LOC107800879, LOC107794429, LOC107793566, LOC107782742, LOC107813970, LOC107830280,
LOC107784361, LOC107809391, LOC107795991, LOC107799705, LOC107808350, LOC107790913, LOC107774596, LOC107820257, LOC107789662, LOC107760332, LOC107793345, LOC107791020, LOC107830155, LOC107812335, LOC107794574, LOC107802225, LOC107799975, LOC107815797, LOC107789738, LOC107802224, LOC107760187, LOC107802677, LOC107807747, LOC107826501, LOC107830495,
LOC107778301, LOC107783470, LOC107815722, LOC107777925, LOC107809785, LOC107801502, LOC107785012, LOC107811344, LOC107815840, LOC107806009, LOC107793813, LOC107772290, LOC107779840, LOC107787993, LOC107828953, LOC107813901, LOC107790153, LOC107780552, LOC107762315, LOC107824809, LOC107774504, LOC107767028, LOC107811874, LOC107781112, LOC107811829,
LOC107807902, LOC107820806, LOC107820181, LOC107760285, LOC107781900, LOC107790694, LOC107802668, LOC107772102, LOC107760386, LOC107825804, LOC107761455, LOC107760434, LOC107812146, LOC107781912, LOC107794210, LOC107800950, LOC107814101, LOC107784672, LOC107799375, LOC107789245, LOC107809761, LOC107760449, LOC107792412, LOC107785939, LOC107816932,
LOC107815961, LOC107770745, LOC107804084, LOC107824927, LOC107789623, LOC107791104, LOC107815916, LOC107805044, LOC107759093, LOC107766351, LOC107816364, LOC107767134, LOC107771785, LOC107776185, LOC107828035, LOC107779578, TRNAS-AGA, LOC107784957, LOC107808231, LOC107800452, LOC107826544, LOC107780056, LOC107790869, LOC107826264, LOC107826719,
LOC107788971, LOC107774848, LOC107827648, LOC107760204, LOC107792128, LOC107817168, LOC107825314, LOC107822444, nad1, LOC107789596, LOC107772516, LOC107802814, LOC107793210, LOC107783531, LOC107796694, LOC107832793, LOC107825030, LOC107776182, LOC107812468, LOC107760819, LOC107810557, LOC107769126, LOC107822804, LOC107767020, LOC107769106,
LOC107771338, LOC107785569, LOC107770715, LOC107802168, LOC107783540, LOC107806054, LOC107783543, LOC107770525, LOC107812040, LOC107762679, LOC107825189, LOC107825650, LOC107812275, LOC107816760, LOC107779096, LOC107790189, LOC107821228, LOC107807862, LOC107772481, LOC107777647, LOC107777451, LOC107791363, LOC107826517, LOC107777068, LOC107804845,
LOC107824889, LOC107781298, LOC107802024, LOC107824544, LOC107781726, LOC107832101, LOC107827050, LOC107793417, LOC107826319, LOC107813615, LOC107785913, LOC107783701, LOC107800527, LOC107819191, LOC107817545, LOC107807493, LOC107811659, LOC107764611, LOC107807731, LOC107796298, LOC107787819, LOC107783956, LOC107782430, LOC107816633, LOC107792521,
LOC107821435, LOC107768413, LOC107781703, LOC107832592, LOC107805252, rps3, LOC107828943, LOC107784577, LOC107774281, LOC107792755, LOC107792480, rps19, LOC107760112, LOC107813141, LOC107800738, LOC107780029, LOC107768854, LOC107771656, LOC107830930, LOC107810594, LOC107828641, LOC107808158, LOC107795340, LOC107760209, LOC107813241,
LOC107780876, LOC107826667, LOC107776732, LOC107805072, LOC107763841, LOC107790170, LOC107819150, LOC107823502, LOC107816216, LOC107799584, LOC107789182, LOC107774750, LOC107828387, TRNAA-UGC, LOC107829711, LOC107798227, LOC107791303, LOC107832770, LOC107779424, LOC107782779, LOC107774047, LOC107825644, LOC107795906, LOC107801353, LOC107795857,
LOC107773921, LOC107821154, LOC107781099, LOC107777924, LOC107800909, LOC107811872, LOC107815187, LOC107802500, LOC107794015, LOC107828210, LOC107781582, LOC107766138, LOC107785635, LOC107767350, LOC107791351, LOC107772158, LOC107826368, LOC107761577, LOC107826057, LOC107807270, LOC107823942, LOC107811479, LOC107770438, LOC107774490, LOC107776786,
LOC107824257, LOC107805668, LOC107775380, LOC107807465, LOC107765035, LOC107820075, LOC107783115, LOC107809241, LOC107802075, LOC107789969, LOC107777035, LOC107806225, LOC107801858, LOC107826875, LOC107831091, LOC107821174, LOC107773424, LOC107791791, LOC107767995, LOC107821952, LOC107811377, LOC107771949, LOC107802586, LOC107815255, LOC107766969,
LOC107816788, LOC107777731, LOC107828936, LOC107782133, LOC107778858, LOC107780603, LOC107824732, LOC107759810, LOC107821189, LOC107793365, LOC107818807, LOC107786428, LOC107768028, LOC107813622, LOC107764635, LOC107774546, LOC107796015, LOC107805508, LOC107783089, LOC107830298

Regulon: LOC107824973 targets
